One subsystem of EMBL GEMs Paenibacillus catalpae CGMCC 1 10784, a genome-scale metabolic model of Paenibacillus catalpae CGMCC 1 10784: 3 reactions and 4 genes.
The model file names no subsystems; reactions are grouped by the subsystem or pathway that their identifiers have in BiGG, VMH, KEGG or MetaCyc, so a group may be only a fragment of its pathway.

- FMN + H+ + NADPH -> NADP+ + Flavin mononucleotide reduced in the cytosol. FMN reductase  NADPH dependent, encoded by WP_091183623.1.
- H+ + NADH + Menaquinone 7 -> NAD+ + Menaquinol 7 in the cytosol. NADH dehydrogenase  Menaquinone 7  no proton, encoded by WP_091185244.1 or WP_091185286.1 or WP_091189336.1.
- 2 H+ [cytosol] + Nitrate [cytosol] + Menaquinol 7 [cytosol] -> H2O [cytosol] + Nitrite [cytosol] + 2 H+ [extracellular space] + Menaquinone 7 [cytosol]. Nitrate reductase, no gene assigned.

Genes: WP_091183623.1, WP_091185244.1, WP_091185286.1, WP_091189336.1

Subsystem: Membrane bioenergetics